Ribose Degradation (SMP0335110, PW340845)

Organism: Kingella oralis ATCC 51147
Category: Metabolite Pathway / Metabolic
Propagated by homology from SMP0002114

Reactions among these elements
1. β-D-ribofuranose <=> D-Ribose

Compounds and other labels in the diagram
Adenosine diphosphate; Adenosine triphosphate; Amino acid; D-Ribose; D-Ribose 5-phosphate; Hydrogen Ion; Phosphate; Protein; Water; β-D-ribofuranose; β-D-Ribopyranose

Description
Escherichia coli can utilize the monosaccharide D-ribose as the sole source of carbon and energy for the cell. A high-affinity ABC transport system transports D-ribose into the cell as unphosphorylated beta-D-ribopyranose. Ribose pyranase converts between the furanose and pyranose forms of beta-D-ribose. D-ribofuranose converts between the alpha and beta anomers quickly and spontaneously. Ribokinase converts D-ribose to the pentose phosphate pathway intermediate, D-ribose 5-phosphate, which can enter the central metabolism pathways to meet the cells needs.